Lelliottia_amnigena_S28_bc28__testmultiplegenomes_RAST_fbamodel_SEED_model (TheMEMOLab/SalmonMicrobialGenomeAtlas_SMGA): Glycerolipid metabolism
Organism: Lelliottia amnigena
4 reactions and 10 genes.
The model file names no subsystems; reactions are grouped by the subsystem or pathway that their identifiers have in BiGG, VMH, KEGG or MetaCyc, so a group may be only a fragment of its pathway.

1. glycerol NAD plus 2 oxidoreductase (rxn00762_c0), EC 1.1.1.6
   NAD + Glycerol ⇌ NADH + H+ + Glycerone  (cytosol_0)
   Genes: Lelliottia_amnigena_S28_bc28__testmultiplegenomes.RAST.CDS.2443 or Lelliottia_amnigena_S28_bc28__testmultiplegenomes.RAST.CDS.2442

2. ATP:glycerone phosphotransferase (rxn00744_c0), EC 2.7.1.29
   ATP + Glycerone → ADP + H+ + Glycerone-phosphate  (cytosol_0)
   Genes: Lelliottia_amnigena_S28_bc28__testmultiplegenomes.RAST.CDS.2867

3. ATP:glycerol 3-phosphotransferase (rxn00615_c0), EC 2.7.1.30
   ATP + Glycerol → ADP + H+ + Glycerol-3-phosphate  (cytosol_0)
   Genes: Lelliottia_amnigena_S28_bc28__testmultiplegenomes.RAST.CDS.2426

4. Glycerol:NAD+ oxidoreductase (rxn00763_c0), EC 1.1.1.-, 1.1.1.1, 1.1.1.21
   NAD + Glycerol ⇌ NADH + H+ + D-Glyceraldehyde  (cytosol_0)
   Genes: Lelliottia_amnigena_S28_bc28__testmultiplegenomes.RAST.CDS.4412 or Lelliottia_amnigena_S28_bc28__testmultiplegenomes.RAST.CDS.4411 or Lelliottia_amnigena_S28_bc28__testmultiplegenomes.RAST.CDS.2130 or Lelliottia_amnigena_S28_bc28__testmultiplegenomes.RAST.CDS.457 or Lelliottia_amnigena_S28_bc28__testmultiplegenomes.RAST.CDS.458 or Lelliottia_amnigena_S28_bc28__testmultiplegenomes.RAST.CDS.2868